# Benzoate degradation - Hwangdonia lutea
KEGG pathway hws00362
Organism: Hwangdonia lutea (Prokaryotes > Bacteria > Bacteroidota > Hwangdonia)
Genes are placed on KEGG's reference pathway by orthology. The organism may not use every step.
Only part of this genome's gene assignments is listed here.
Class: Metabolism > Xenobiotics biodegradation and metabolism

Reactions
- 3-Oxoadipyl-CoA => Succinyl-CoA + Acetyl-CoA. Succinyl-CoA + Acetyl-CoA <=> CoA + 3-Oxoadipyl-CoA (R00829, EC 2.3.1.16). Catalysed by acetyl-CoA acyltransferase: RNZ46_10560.
- 3-Oxopimeloyl-CoA => Glutaryl-CoA. 3-Oxopimeloyl-CoA + CoA <=> Glutaryl-CoA + Acetyl-CoA (R05586, EC 2.3.1.16). Catalysed by acetyl-CoA acyltransferase: RNZ46_10560.
- (S)-3-Hydroxybutanoyl-CoA => Acetoacetyl-CoA. (S)-3-Hydroxybutanoyl-CoA + NADP+ <=> Acetoacetyl-CoA + NADPH + H+ (R01976, EC 1.1.1.157). Catalysed by 3-hydroxybutyryl-CoA dehydrogenase: RNZ46_02025.
- Acetoacetyl-CoA => Acetyl-CoA. 2 Acetyl-CoA <=> CoA + Acetoacetyl-CoA (R00238, EC 2.3.1.16). Catalysed by acetyl-CoA acyltransferase: RNZ46_10560.
